LOC103321389 targets
Prunus mume, PlantRegMap

Method: promoter motif matches that lie in conserved elements or pass the FunTFBS conservation filter

Targets with a functional binding site (FunTFBS) (18):
LOC103319367, LOC103319450, LOC103321857, LOC103324651, LOC103325542, LOC103326518, LOC103327134, LOC103327820, LOC103328024, LOC103329145, LOC103329600, LOC103331077, LOC103331803, LOC103332093, LOC103337506, LOC103343828, LOC107880454, LOC107880739

Targets with a motif in a conserved element (127):
LOC103318668, LOC103318745, LOC103319617, LOC103319641, LOC103320393, LOC103320727, LOC103320768, LOC103320946, LOC103320990, LOC103321043, LOC103321053, LOC103321421, LOC103321472, LOC103322084, LOC103322169, LOC103322252, LOC103322299, LOC103322324, LOC103322332, LOC103322502, LOC103322565, LOC103323108, LOC103323198, LOC103324133, LOC103324167,
LOC103324248, LOC103324443, LOC103324537, LOC103324711, LOC103324911, LOC103325074, LOC103325101, LOC103325270, LOC103325291, LOC103325420, LOC103326246, LOC103327290, LOC103327379, LOC103327468, LOC103327648, LOC103327876, LOC103328249, LOC103328284, LOC103328719, LOC103328830, LOC103329035, LOC103329142, LOC103329315, LOC103329498, LOC103329773,
LOC103329803, LOC103329874, LOC103330157, LOC103330405, LOC103330858, LOC103331113, LOC103331404, LOC103331435, LOC103331780, LOC103332281, LOC103332350, LOC103332391, LOC103332737, LOC103332831, LOC103333058, LOC103333579, LOC103333738, LOC103334060, LOC103334190, LOC103334195, LOC103334239, LOC103334285, LOC103334322, LOC103334961, LOC103335259,
LOC103335409, LOC103335481, LOC103335592, LOC103335660, LOC103336087, LOC103336109, LOC103336661, LOC103336696, LOC103337024, LOC103337511, LOC103337658, LOC103337754, LOC103337945, LOC103338334, LOC103338416, LOC103338422, LOC103338444, LOC103338541, LOC103338573, LOC103338702, LOC103338707, LOC103339232, LOC103339295, LOC103339397, LOC103339423,
LOC103339681, LOC103339952, LOC103340072, LOC103340098, LOC103340156, LOC103340468, LOC103340546, LOC103340565, LOC103341584, LOC103341919, LOC103342231, LOC103342529, LOC103342587, LOC103342899, LOC103343166, LOC103343550, LOC103343837, LOC103344691, LOC107880080, LOC107880991, LOC107881540, LOC107881575, LOC107881712, TRNAM-CAU, TRNAR-UCU,
TRNAS-UGA, TRNAT-AGU
